EMBL GEMs Idiomarina woesei DSM 27808: Transport, Outer Membrane Porin
Organism: Idiomarina woesei DSM 27808
132 reactions and 3 genes.
The model file names no subsystems; reactions are grouped by the subsystem or pathway that their identifiers have in BiGG, VMH, KEGG or MetaCyc, so a group may be only a fragment of its pathway.

1. 23cAMP transport via diffusion (extracellular to periplasm) (23CAMPtex)
   2',3'-Cyclic AMP [extracellular space] <=> 2',3'-Cyclic AMP [periplasm]
   Genes: WP_055439606.1

2. 23cCMP transport via diffusion (extracellular to periplasm) (23CCMPtex)
   2',3'-Cyclic CMP [extracellular space] <=> 2',3'-Cyclic CMP [periplasm]
   Genes: WP_055439606.1

3. 23cGMP transport via diffusion (extracellular to periplasm) (23CGMPtex)
   2',3'-Cyclic GMP [extracellular space] <=> 2',3'-Cyclic GMP [periplasm]
   Genes: WP_055439606.1

4. 23cUMP transport via diffusion (extracellular to periplasm) (23CUMPtex)
   2',3'-Cyclic UMP [extracellular space] <=> 2',3'-Cyclic UMP [periplasm]
   Genes: WP_055439606.1

5. Dihydroxyphenylacetaldehyde transport via diffusion (extracellular to periplasm) (34dhpactex)
   3,4-Dihydroxyphenylacetaldehyde [extracellular space] <=> 3,4-Dihydroxyphenylacetaldehyde [periplasm]
   Genes: WP_055439606.1

6. 3AMP transport via diffusion (extracellular to periplasm) (3AMPtex)
   3'-AMP [extracellular space] <=> 3'-AMP [periplasm]
   Genes: WP_055439606.1

7. 3CMP transport via diffusion (extracellular to periplasm) (3CMPtex)
   3'-cmp [extracellular space] <=> 3'-cmp [periplasm]
   Genes: WP_055439606.1

8. 3GMP transport via diffusion (extracellular to periplasm) (3GMPtex)
   3'-GMP [extracellular space] <=> 3'-GMP [periplasm]
   Genes: WP_055439606.1

9. LalaDgluMdap (tripeptide) transport via diffusion (extracellular to periplasm) (3PEPTtex)
   L-alanine-D-glutamate-meso-2,6-diaminoheptanedioate [extracellular space] <=> L-alanine-D-glutamate-meso-2,6-diaminoheptanedioate [periplasm]
   Genes: WP_055439606.1

10. 3UMP transport via diffusion (extracellular to periplasm) (3UMPtex)
   3'-UMP [extracellular space] <=> 3'-UMP [periplasm]
   Genes: WP_055439606.1

11. LalaDgluMdapDala (pentapeptide) transport via diffusion (extracellular to periplasm) (4PEPTtex)
   L-alanine-D-glutamate-meso-2,6-diaminoheptanedioate-D-alanine [extracellular space] <=> L-alanine-D-glutamate-meso-2,6-diaminoheptanedioate-D-alanine [periplasm]
   Genes: WP_055439606.1

12. 4-aminobutyrate transport via diffusion (extracellular to periplasm) (ABUTtex)
   4-Aminobutanoate [extracellular space] <=> 4-Aminobutanoate [periplasm]
   Genes: WP_055439606.1

13. Acetaldehyde transport via diffusion (extracellular to periplasm) (ACALDtex)
   Acetaldehyde [extracellular space] <=> Acetaldehyde [periplasm]
   Genes: WP_055439606.1

14. O-Acetyl-L-serine transport via diffusion (extracellular to periplasm) (ACSERtex)
   O-Acetyl-L-serine [extracellular space] <=> O-Acetyl-L-serine [periplasm]
   Genes: WP_055439606.1

15. Acetate transport via diffusion (extracellular to periplasm) (ACtex)
   Acetate [extracellular space] <=> Acetate [periplasm]
   Genes: WP_055439489.1 or WP_055439606.1

16. Adenine transport via diffusion (extracellular to periplasm) (ADEtex)
   Adenine [extracellular space] <=> Adenine [periplasm]
   Genes: WP_055439606.1

17. Agmatine transport via diffusion (extracellular to periplasm) (AGMtex)
   Agmatine [extracellular space] <=> Agmatine [periplasm]
   Genes: WP_055439606.1

18. D-alanyl-D-alanine (DalaDala) transport via diffusion (extracellular to periplasm) (ALAALAtex)
   D-Alanyl-D-alanine [extracellular space] <=> D-Alanyl-D-alanine [periplasm]
   Genes: WP_055439606.1

19. L-alanine transport via diffusion (extracellular to periplasm) (ALAtex)
   L-Alanine [extracellular space] <=> L-Alanine [periplasm]
   Genes: WP_055439606.1

20. GlcNAc-anhMurNAc transport via diffusion (extracellular to periplasm) (ANHGMtex)
   N-Acetyl-D-glucosamine(anhydrous)N-Acetylmuramic acid [extracellular space] <=> N-Acetyl-D-glucosamine(anhydrous)N-Acetylmuramic acid [periplasm]
   Genes: WP_055439606.1

21. L-arabinose transport via diffusion (extracellular to periplasm) (ARBtex)
   L-Arabinose [extracellular space] <=> L-Arabinose [periplasm]
   Genes: WP_055439606.1

22. L-arginine transport via diffusion (extracellular to periplasm) (ARGtex)
   L-Arginine [extracellular space] <=> L-Arginine [periplasm]
   Genes: WP_055439606.1

23. L-asparagine transport via diffusion (extracellular to periplasm) (ASNtex)
   L-Asparagine [extracellular space] <=> L-Asparagine [periplasm]
   Genes: WP_055439606.1

24. L-aspartate transport via diffusion (extracellular to periplasm) (ASPtex)
   L-Aspartate [extracellular space] <=> L-Aspartate [periplasm]
   Genes: WP_055439606.1

25. Butyrate transport via diffusion (extracellular to periplasm) (BUTtex)
   Butyrate (n-C4:0) [extracellular space] <=> Butyrate (n-C4:0) [periplasm]
   Genes: WP_055439489.1 or WP_055439606.1

26. Calcium (Ca+2) transport via diffusion (extracellular to periplasm) (CA2tex), EC 3.6.3.8
   Calcium [extracellular space] <=> Calcium [periplasm]
   Genes: WP_055439489.1 or WP_055439606.1

27. Cadmium (Cd+2) transport via diffusion (extracellular to periplasm) (CD2tex)
   Cadmium [extracellular space] <=> Cadmium [periplasm]
   Genes: WP_055439489.1 or WP_055439606.1

28. Choline transport via diffusion (extracellular to periplasm) (CHLtex)
   Choline [extracellular space] <=> Choline [periplasm]
   Genes: WP_055439606.1

29. Chloride (Cl-1) transport via diffusion (extracellular to periplasm) (CLtex)
   Chloride [extracellular space] <=> Chloride [periplasm]
   Genes: WP_055439489.1 or WP_055439606.1

30. Chloramphenicol transport via diffusion (extracellular to periplasm) (CMtex)
   Chloramphenicol [extracellular space] <=> Chloramphenicol [periplasm]

31. CO2 transport via diffusion (extracellular to periplasm) (CO2tex)
   CO2 [extracellular space] <=> CO2 [periplasm]
   Genes: WP_055439489.1 or WP_055439606.1

32. Cobalt (Co+2) transport via diffusion (extracellular to periplasm) (COBALT2tex)
   Co2+ [extracellular space] <=> Co2+ [periplasm]
   Genes: WP_055439489.1 or WP_055439606.1

33. Copper (Cu+2) transport via diffusion (extracellular to periplasm) (CU2tex)
   Cu2+ [extracellular space] <=> Cu2+ [periplasm]
   Genes: WP_055439489.1 or WP_055439606.1

34. Copper (Cu+1) transport via diffusion (extracellular to periplasm) (CUtex)
   Cu+ [extracellular space] <=> Cu+ [periplasm]
   Genes: WP_055439489.1 or WP_055439606.1

35. L-cysteine transport via diffusion (extracellular to periplasm) (CYStex)
   L-Cysteine [extracellular space] <=> L-Cysteine [periplasm]
   Genes: WP_055439606.1

36. Cytidine transport via diffusion (extracellular to periplasm) (CYTDtex)
   Cytidine [extracellular space] <=> Cytidine [periplasm]
   Genes: WP_055439606.1

37. D-Alanine transport via diffusion (extracellular to periplasm) (DALAtex)
   D-Alanine [extracellular space] <=> D-Alanine [periplasm]
   Genes: WP_055439606.1

38. Decanoate transport via diffusion (extracellular to periplasm) (DCAtex)
   Decanoate (n-C10:0) [extracellular space] <=> Decanoate (n-C10:0) [periplasm]
   Genes: WP_055439606.1

39. Dihydroxyacetone transport via diffusion (extracellular to periplasm) (DHAtex)
   Dihydroxyacetone [extracellular space] <=> Dihydroxyacetone [periplasm]
   Genes: WP_055439606.1

40. D-lactate transport via diffusion (extracellular to periplasm) (D_LACtex)
   D-Lactate [extracellular space] <=> D-Lactate [periplasm]
   Genes: WP_055439606.1

41. Dimethyl sulfoxide transport via diffusion (extracellular to periplasm) (DMSOtex)
   Dimethyl sulfoxide [extracellular space] <=> Dimethyl sulfoxide [periplasm]
   Genes: WP_055439606.1

42. Dimethyl sulfide transport via diffusion (extracellular to periplasm) (DMStex)
   Dimethyl sulfide [extracellular space] <=> Dimethyl sulfide [periplasm]
   Genes: WP_055439606.1

43. Dopamine transport via diffusion (extracellular to periplasm) (DOPAtex)
   Dopamine [extracellular space] <=> Dopamine [periplasm]
   Genes: WP_055439606.1

44. Doxorubicin transport via diffusion (extracellular to periplasm) (DOXRBCNtex)
   Doxorubicin [extracellular space] <=> Doxorubicin [periplasm]

45. Ethanolamine transport via diffusion (extracellular) (ETHAtex)
   Ethanolamine [extracellular space] <=> Ethanolamine [periplasm]
   Genes: WP_055439606.1

46. Ethanol transport via diffusion (extracellular to periplasm) (ETOHtex)
   Ethanol [extracellular space] <=> Ethanol [periplasm]
   Genes: WP_055439489.1 or WP_055439606.1

47. Formaldehyde transport via diffusion (extracellular to periplasm) (FALDtex)
   Formaldehyde [extracellular space] <=> Formaldehyde [periplasm]
   Genes: WP_055439606.1

48. Iron (II) transport via diffusion (extracellular to periplasm) (FE2tex)
   Fe2+ [extracellular space] <=> Fe2+ [periplasm]
   Genes: WP_055439489.1 or WP_055439606.1

49. Iron (III) transport via diffusion (extracellular to periplasm) (FE3tex)
   Fe3+ [extracellular space] <=> Fe3+ [periplasm]
   Genes: WP_055439489.1 or WP_055439606.1

50. Formate transport via diffusion (extracellular to periplasm) (FORtex)
   Formate [extracellular space] <=> Formate [periplasm]
   Genes: WP_055439489.1 or WP_055439606.1

51. D-fructose transport via diffusion (extracellular to periplasm) (FRUtex)
   D-Fructose [extracellular space] <=> D-Fructose [periplasm]
   Genes: WP_055439606.1

52. Fumarate transport via diffusion (extracellular to periplasm) (FUMtex)
   Fumarate [extracellular space] <=> Fumarate [periplasm]
   Genes: WP_055439606.1

53. Fusidic acid transport via diffusion (extracellular to periplasm) (FUSAtex)
   Fusidic acid [extracellular space] <=> Fusidic acid [periplasm]

54. Glycero-3-phosphocholine transport via diffusion (extracellular to periplasm) (G3PCtex)
   Sn-Glycero-3-phosphocholine [extracellular space] <=> Sn-Glycero-3-phosphocholine [periplasm]
   Genes: WP_055439606.1

55. Glycero-3-phosphoethanolamine transport via diffusion (extracellular to periplasm) (G3PEtex)
   Sn-Glycero-3-phosphoethanolamine [extracellular space] <=> Sn-Glycero-3-phosphoethanolamine [periplasm]
   Genes: WP_055439606.1

56. Glycerophoglycerol transport via diffusion (extracellular to periplasm) (G3PGtex)
   Glycerophosphoglycerol [extracellular space] <=> Glycerophosphoglycerol [periplasm]
   Genes: WP_055439606.1

57. Glycero-3-phospho-1-inositol transport via diffusion (extracellular to periplasm) (G3PItex)
   Sn-Glycero-3-phospho-1-inositol [extracellular space] <=> Sn-Glycero-3-phospho-1-inositol [periplasm]
   Genes: WP_055439606.1

58. Glycerophosphserine transport via diffusion (extracellular to periplasm) (G3PStex)
   Glycerophosphoserine [extracellular space] <=> Glycerophosphoserine [periplasm]
   Genes: WP_055439606.1

59. Beta D-galactose transport via diffusion (extracellular to periplasm) (GALBDtex)
   Beta D-Galactose [extracellular space] <=> Beta D-Galactose [periplasm]
   Genes: WP_055439606.1

60. D-galactose transport via diffusion (extracellular to periplasm) (GALtex)
   D-Galactose [extracellular space] <=> D-Galactose [periplasm]
   Genes: WP_055439606.1

61. Galactitol transport via diffusion (extracellular to periplasm) (GALTtex)
   Galactitol [extracellular space] <=> Galactitol [periplasm]
   Genes: WP_055439606.1

62. D-gluconate transport via diffusion (extracellular to periplasm) (GLCNtex)
   D-Gluconate [extracellular space] <=> D-Gluconate [periplasm]
   Genes: WP_055439606.1

63. Glucose transport via diffusion (extracellular to periplasm) (GLCtex)
   D-Glucose [extracellular space] <=> D-Glucose [periplasm]
   Genes: WP_055439606.1

64. D-glucuronate 1-phosphate transport via diffusion (extracellular to periplasm) (GLCUR1Ptex)
   D-Glucuronate 1-phosphate [extracellular space] <=> D-Glucuronate 1-phosphate [periplasm]
   Genes: WP_055439606.1

65. D-glucuronat transport via diffusion (extracellular to periplasm) (GLCURtex)
   D-Glucuronate [extracellular space] <=> D-Glucuronate [periplasm]
   Genes: WP_055439489.1 or WP_055439606.1

66. L-glutamine transport via diffusion (extracellular to periplasm) (GLNtex)
   L-Glutamine [extracellular space] <=> L-Glutamine [periplasm]
   Genes: WP_055439606.1

67. L-glutamate transport via diffusion (extracellular to periplasm) (GLUtex)
   L-Glutamate [extracellular space] <=> L-Glutamate [periplasm]
   Genes: WP_055439606.1

68. Glycerol-2-phosphate transport via diffusion (extracellular to periplasm) (GLYC2Ptex)
   Glycerol 2-phosphate [extracellular space] <=> Glycerol 2-phosphate [periplasm]
   Genes: WP_055439606.1

69. Glycerol-3-phosphate transport via diffusion (extracellular to periplasm) (GLYC3Ptex)
   Glycerol 3-phosphate [extracellular space] <=> Glycerol 3-phosphate [periplasm]
   Genes: WP_055439606.1

70. D-glycerate transport via diffusion (extracellular to periplasm) (GLYCAtex)
   (R)-Glycerate [extracellular space] <=> (R)-Glycerate [periplasm]
   Genes: WP_055439606.1

71. Glycolate transport via diffusion (extracellular to periplasm) (GLYCLTtex)
   Glycolate [extracellular space] <=> Glycolate [periplasm]
   Genes: WP_055439606.1

72. Glycerol transport via diffusion (extracellular to periplasm) (GLYCtex)
   Glycerol [extracellular space] <=> Glycerol [periplasm]
   Genes: WP_055439489.1 or WP_055439606.1

73. Glycine transport via diffusion (extracellular to periplasm) (GLYtex)
   Glycine [extracellular space] <=> Glycine [periplasm]
   Genes: WP_055439606.1

74. Guanosine transport via diffusion (extracellular to periplasm) (GSNtex)
   Guanosine [extracellular space] <=> Guanosine [periplasm]
   Genes: WP_055439606.1

75. Hydrogen peroxide transport via diffusion (external) (H2O2tex)
   Hydrogen peroxide [extracellular space] <=> Hydrogen peroxide [periplasm]
   Genes: WP_055439606.1

76. H2O transport via diffusion (extracellular to periplasm) (H2Otex)
   H2O [extracellular space] <=> H2O [periplasm]
   Genes: WP_055439489.1 or WP_055439606.1 or WP_082432445.1 (can also be spontaneous)

77. H2s transport via diffusion (extracellular to periplasm) (H2Stex)
   Hydrogen sulfide [extracellular space] <=> Hydrogen sulfide [periplasm]
   Genes: WP_055439606.1

78. Hydrogen transport via diffusion (extracellular to periplasm) (H2tex)
   H2 [extracellular space] <=> H2 [periplasm]
   Genes: WP_055439489.1 or WP_055439606.1

79. Mercury (Hg+2) transport via diffusion (extracellular to periplasm) (HG2tex)
   Hg2+ [extracellular space] <=> Hg2+ [periplasm]
   Genes: WP_055439606.1

80. L-histidine transport via diffusion (extracellular to periplasm) (HIStex)
   L-Histidine [extracellular space] <=> L-Histidine [periplasm]
   Genes: WP_055439606.1

81. Proton transport via diffusion (extracellular to periplasm) (Htex)
   H+ [extracellular space] <=> H+ [periplasm]
   Genes: WP_055439489.1 or WP_055439606.1

82. Hexanoate transport via diffusion (extracellular to periplasm) (HXAtex)
   Hexanoate (n-C6:0) [extracellular space] <=> Hexanoate (n-C6:0) [periplasm]
   Genes: WP_055439606.1

83. Hypoxanthine transport via diffusion (extracellular to periplasm) (HYXNtex)
   Hypoxanthine [extracellular space] <=> Hypoxanthine [periplasm]
   Genes: WP_055439489.1 or WP_055439606.1

84. L-isoleucine transport via diffusion (extracellular to periplasm) (ILEtex)
   L-Isoleucine [extracellular space] <=> L-Isoleucine [periplasm]
   Genes: WP_055439489.1 or WP_055439606.1

85. Indole transport via diffusion (extracellular to periplasm) (INDOLEtex)
   Indole [extracellular space] <=> Indole [periplasm]
   Genes: WP_055439606.1

86. Inositol transport via diffusion (extracellular to periplasm) (INSTtex)
   Myo-Inositol [extracellular space] <=> Myo-Inositol [periplasm]
   Genes: WP_055439606.1

87. Potassium transport via diffusion (extracellular to periplasm) (Ktex)
   Potassium [extracellular space] <=> Potassium [periplasm]
   Genes: WP_055439489.1 or WP_055439606.1

88. Lactose transport via diffusion (extracellular to periplasm) (LCTStex)
   Lactose [extracellular space] <=> Lactose [periplasm]
   Genes: WP_055439606.1

89. L-leucine transport via diffusion (extracellular to periplasm) (LEUtex)
   L-Leucine [extracellular space] <=> L-Leucine [periplasm]
   Genes: WP_055439489.1 or WP_055439606.1

90. D-Malate transport via diffusion (extracellular to periplasm) (MALDtex)
   D-Malate [extracellular space] <=> D-Malate [periplasm]
   Genes: WP_055439606.1

91. Malate transport via diffusion (extracellular to periplasm) (MALtex)
   L-Malate [extracellular space] <=> L-Malate [periplasm]
   Genes: WP_055439606.1

92. Methanol transport via diffusion (extracellular to periplasm) (MEOHtex)
   Methanol [extracellular space] <=> Methanol [periplasm]
   Genes: WP_055439489.1

93. Magnesium (Mg+2) transport via diffusion (extracellular to periplasm) (MG2tex)
   Magnesium [extracellular space] <=> Magnesium [periplasm]
   Genes: WP_055439489.1 or WP_055439606.1

94. Minocycline transport via diffusion (extracellular to periplasm) (MINCYCtex)
   Minocycline [extracellular space] <=> Minocycline [periplasm]

95. Manganese (Mn+2) transport via diffusion (extracellular to periplasm) (MNtex)
   Mn2+ [extracellular space] <=> Mn2+ [periplasm]
   Genes: WP_055439489.1 or WP_055439606.1

96. Nitrious oxide transport via diffusion (extracellular to periplasm) (N2Otex)
   Nitrous oxide [extracellular space] <=> Nitrous oxide [periplasm]
   Genes: WP_055439606.1

97. Nicotinic acid transport via diffusion (extracellular to periplasm) (NACtex)
   Nicotinate [extracellular space] <=> Nicotinate [periplasm]
   Genes: WP_055439606.1

98. Sodium transport via diffusion (extracellular to periplasm) (NAtex)
   Sodium [extracellular space] <=> Sodium [periplasm]
   Genes: WP_055439489.1 or WP_055439606.1

99. Ammonia transport via diffusion (extracellular to periplasm) (NH4tex)
   Ammonium [extracellular space] <=> Ammonium [periplasm]
   Genes: WP_055439489.1 or WP_055439606.1 (can also be spontaneous)

100. Nickel transport via diffusion (extracellular to periplasm) (NI2tex)
   Nickel [extracellular space] <=> Nickel [periplasm]
   Genes: WP_055439489.1 or WP_055439606.1

101. NMN transport via diffusion (extracellular to periplasm) (NMNtex)
   NMN [extracellular space] <=> NMN [periplasm]
   Genes: WP_055439606.1

102. Nitrite transport via diffusion (extracellular to periplasm) (NO2tex)
   Nitrite [extracellular space] <=> Nitrite [periplasm]
   Genes: WP_055439489.1 or WP_055439606.1

103. Nitrate transport via diffusion (extracellular to periplasm) (NO3tex)
   Nitrate [extracellular space] <=> Nitrate [periplasm]
   Genes: WP_055439489.1 or WP_055439606.1

104. Nitric oxide transport via diffusion (extracellular to periplasm) (NOtex)
   Nitric oxide [extracellular space] <=> Nitric oxide [periplasm]
   Genes: WP_055439606.1

105. Oxygen transport via diffusion (extracellular to periplasm) (O2tex)
   O2 [extracellular space] <=> O2 [periplasm]
   Genes: WP_055439606.1

106. Octanoate transport via diffusion (extracellular to periplasm) (OCTAtex)
   Octanoate (n-C8:0) [extracellular space] <=> Octanoate (n-C8:0) [periplasm]
   Genes: WP_055439606.1

107. Ornithine transport via diffusion (extracellular to periplasm) (ORNtex)
   Ornithine [extracellular space] <=> Ornithine [periplasm]
   Genes: WP_055439606.1

108. Orotate transport via diffusion (extracellular to periplasm) (OROTtex)
   Orotate [extracellular space] <=> Orotate [periplasm]
   Genes: WP_055439606.1

109. Phenethylacetaldehyde transport via diffusion (extracellular to periplasm) (PACALDtex)
   Phenylacetaldehyde [extracellular space] <=> Phenylacetaldehyde [periplasm]
   Genes: WP_055439606.1

110. Phosphate transport via diffusion (extracellular to periplasm) (PItex)
   Phosphate [extracellular space] <=> Phosphate [periplasm]
   Genes: WP_055439489.1 or WP_055439606.1

111. Propionate transport via diffusion (PPAtex)
   Propionate (n-C3:0) [extracellular space] <=> Propionate (n-C3:0) [periplasm]
   Genes: WP_055439489.1 or WP_055439606.1

112. L-Prolinylglycine transport via diffusion (extracellular to periplasm) (PROGLYtex)
   L-Prolinylglycine [extracellular space] <=> L-Prolinylglycine [periplasm]
   Genes: WP_055439606.1

113. L-proline transport via diffusion (extracellular to periplasm) (PROtex)
   L-Proline [extracellular space] <=> L-Proline [periplasm]
   Genes: WP_055439606.1

114. Putrescine transport via diffusion (extracellular to periplasm) (PTRCtex)
   Putrescine [extracellular space] <=> Putrescine [periplasm]
   Genes: WP_055439606.1

115. Pyruvate transport via diffusion (extracellular to periplasm) (PYRtex)
   Pyruvate [extracellular space] <=> Pyruvate [periplasm]
   Genes: WP_055439489.1 or WP_055439606.1

116. L-serine transport via diffusion (extracellular to periplasm) (SERtex)
   L-Serine [extracellular space] <=> L-Serine [periplasm]
   Genes: WP_055439606.1

117. Sulfite transport via diffusion (extracellular to periplasm) (SO3tex)
   Sulfite [extracellular space] <=> Sulfite [periplasm]
   Genes: WP_055439489.1 or WP_055439606.1

118. Sulfate transport via diffusion (extracellular to periplasm) (SO4tex)
   Sulfate [extracellular space] <=> Sulfate [periplasm]
   Genes: WP_055439489.1 or WP_055439606.1

119. Succinate transport via diffusion (extracellular to periplasm) (SUCCtex)
   Succinate [extracellular space] <=> Succinate [periplasm]
   Genes: WP_055439606.1

120. Thymidine transport via diffusion (extracellular to periplasm) (THMDtex)
   Thymidine [extracellular space] <=> Thymidine [periplasm]
   Genes: WP_055439606.1

121. L-threonine transport via diffusion (extracellular to periplasm) (THRtex)
   L-Threonine [extracellular space] <=> L-Threonine [periplasm]
   Genes: WP_055439606.1

122. Trimethylamine N-oxide transport via diffusion (extracellular to periplasm) (TMAOtex)
   Trimethylamine N-oxide [extracellular space] <=> Trimethylamine N-oxide [periplasm]
   Genes: WP_055439606.1

123. Trimethylamine transport via diffusion (extracellular to periplasm) (TMAtex)
   Trimethylamine [extracellular space] <=> Trimethylamine [periplasm]
   Genes: WP_055439606.1

124. Trehalose transport via diffusion (extracellular to periplasm) (TREtex)
   Trehalose [extracellular space] <=> Trehalose [periplasm]
   Genes: WP_055439606.1

125. Thiosulfate transport via diffusion (extracellular to periplasm) (TSULtex)
   Thiosulfate [extracellular space] <=> Thiosulfate [periplasm]
   Genes: WP_055439489.1 or WP_055439606.1

126. Tetracycline transport via diffusion (extracellular to periplasm) (TTRCYCtex)
   Tetracycline [extracellular space] <=> Tetracycline [periplasm]

127. L-tyrosine transport via diffusion (extracellular to periplasm) (TYRtex)
   L-Tyrosine [extracellular space] <=> L-Tyrosine [periplasm]
   Genes: WP_055439606.1

128. Urea transport via diffusion (extracellular to periplasm) (UREAtex)
   Urea [extracellular space] <=> Urea [periplasm]
   Genes: WP_055439606.1

129. L-valine transport via diffusion (extracellular to periplasm) (VALtex)
   L-Valine [extracellular space] <=> L-Valine [periplasm]
   Genes: WP_055439489.1 or WP_055439606.1

130. Xanthine transport via diffusion (extracellular to periplasm) (XANtex)
   Xanthine [extracellular space] <=> Xanthine [periplasm]
   Genes: WP_055439606.1

131. Xanthosine transport via diffusion (extracellular to periplasm) (XTSNtex)
   Xanthosine [extracellular space] <=> Xanthosine [periplasm]
   Genes: WP_055439606.1

132. Zinc (Zn+2) transport via diffusion (extracellular to periplasm) (Zn2tex)
   Zinc [extracellular space] <=> Zinc [periplasm]
   Genes: WP_055439489.1 or WP_055439606.1